Organism: Hyaloscypha hepaticicola. Proteins placed by automatic annotation (unreviewed entries).

Sub-pathway: UDP-alpha-D-glucuronate from UDP-alpha-D-glucose
Step 1 of 1: UDP-glucose 6-dehydrogenase (EC 1.1.1.22). Genes: NA56DRAFT_663914 (A0A2J6PN81)
  UDP-alpha-D-glucose + 2 NAD(+) + H2O = UDP-alpha-D-glucuronate + 2 NADH + 3 H(+) [RHEA:23596]

Pathway: UDP-alpha-D-glucuronate biosynthesis (nucleotide-sugar biosynthesis) in Hyaloscypha hepaticicola.
